Organism: Martinezella jaguaris. Proteins placed by automatic annotation (unreviewed entries).

Sub-pathway: 2-amino-4-hydroxy-6-hydroxymethyl-7,8-dihydropteridine diphosphate from 7,8-dihydroneopterin triphosphate
Step 3 of 4: dihydroneopterin aldolase (EC 4.1.2.25). Genes: folB (CCGE525_11390, A0A387FZ77)
  7,8-dihydroneopterin = 6-hydroxymethyl-7,8-dihydropterin + glycolaldehyde [RHEA:10540]

Sub-pathway: 7,8-dihydrofolate from 2-amino-4-hydroxy-6-hydroxymethyl-7,8-dihydropteridine diphosphate and 4-aminobenzoate
Step 1 of 2: dihydropteroate synthase (EC 2.5.1.15). Genes: folP (CCGE525_11395, A0A387FPQ1)
  (7,8-dihydropterin-6-yl)methyl diphosphate + 4-aminobenzoate = 7,8-dihydropteroate + diphosphate [RHEA:19949]
Step 2 of 2: tetrahydrofolate synthase (EC 6.3.2.17). Genes: CCGE525_00145 (A0A387G0Z7)
  (6S)-5,6,7,8-tetrahydrofolyl-(gamma-L-Glu)(n) + L-glutamate + ATP = (6S)-5,6,7,8-tetrahydrofolyl-(gamma-L-Glu)(n+1) + ADP + phosphate + H(+) [RHEA:10580]

Sub-pathway: 5,6,7,8-tetrahydrofolate from 7,8-dihydrofolate
Step 1 of 1: dihydrofolate reductase (EC 1.5.1.3). Genes: CCGE525_12565 (A0A387FWX9)
  (6S)-5,6,7,8-tetrahydrofolate + NADP(+) = 7,8-dihydrofolate + NADPH + H(+) [RHEA:15009]

Not placed at a step:
Other members. Genes: folK (CCGE525_11385, A0A387FTB7)

Pathway: tetrahydrofolate biosynthesis (cofactor biosynthesis) in Martinezella jaguaris.
